Lipoprotein biosynthesis (signal peptide cleavage) in Ignavibacterium album JCM 16511

Class: Protein modification. Proteins placed by automatic annotation (unreviewed entries).

Other members. Genes: lspA (IALB_0475, I0AGT0)
